Organism: Brassica napus
Source: MapMan bin assignment (PLAZA 5.0)

Genes assigned to this bin (3):
- A01p12320
- C01p14740
- C01p14750

MapMan bin: RNA processing > mRNA silencing > miRNA/siRNA methyltransferase (HEN1)
Identifier: 16.9.3
Parent bin: RNA processing > mRNA silencing
